EMBL GEMs Halocynthiibacter arcticus PAMC 20958: Pentose phosphate pathway
Organism: Halocynthiibacter arcticus PAMC 20958
11 reactions and 9 genes.
The model file names no subsystems; reactions are grouped by the subsystem or pathway that their identifiers have in BiGG, VMH, KEGG or MetaCyc, so a group may be only a fragment of its pathway.

reaction | equation | compartment | EC | gene rule | PMID
G6PDH2r: Glucose 6-phosphate dehydrogenase | D-Glucose 6-phosphate + NADP+ <-> 6-phospho-D-glucono-1,5-lactone + H+ + NADPH | cytosol | 1.1.1.49 | WP_039002235.1 | -
PGL: 6-phosphogluconolactonase | 6-phospho-D-glucono-1,5-lactone + H2O -> 6-Phospho-D-gluconate + H+ | cytosol | 3.1.1.31 | WP_039002237.1 | -
EDD: 6-phosphogluconate dehydratase | 6-Phospho-D-gluconate -> 2-Dehydro-3-deoxy-D-gluconate 6-phosphate + H2O | cytosol | 4.2.1.12 | WP_039002188.1 | -
EDA: 2-dehydro-3-deoxy-phosphogluconate aldolase | 2-Dehydro-3-deoxy-D-gluconate 6-phosphate -> Glyceraldehyde 3-phosphate + Pyruvate | cytosol | 4.1.2.55 | WP_039002186.1 | -
TALA: Transaldolase | Glyceraldehyde 3-phosphate + Sedoheptulose 7-phosphate <-> D-Erythrose 4-phosphate + D-Fructose 6-phosphate | cytosol | 2.2.1.2 | WP_039001514.1 | -
TKT2: Transketolase | D-Erythrose 4-phosphate + D-Xylulose 5-phosphate <-> D-Fructose 6-phosphate + Glyceraldehyde 3-phosphate | cytosol | 2.2.1.1 | WP_039002109.1 | -
TKT1: Transketolase | Alpha-D-Ribose 5-phosphate + D-Xylulose 5-phosphate <-> Glyceraldehyde 3-phosphate + Sedoheptulose 7-phosphate | cytosol | 2.2.1.1 | WP_039002109.1 | -
GND: Phosphogluconate dehydrogenase | 6-Phospho-D-gluconate + NADP+ -> CO2 + NADPH + D-Ribulose 5-phosphate | cytosol | 1.1.1.44 | WP_039002725.1 | -
RPE: Ribulose 5-phosphate 3-epimerase | D-Ribulose 5-phosphate <-> D-Xylulose 5-phosphate | cytosol | 5.1.3.1 | WP_039001973.1 | -
G6PI: Glucose 6 phosphate isomerase | D-Glucose 6-phosphate <-> Beta D glucose 6 phosphate | cytosol | 5.3.1.9 | WP_039002238.1 | -
G6PBDH: Beta-D-Glucose-6-phosphate NADP+ 1-oxoreductase | NADP+ + Beta D glucose 6 phosphate -> 6-phospho-D-glucono-1,5-lactone + H+ + NADPH | cytosol | 1.1.1.49 | WP_039002235.1 | -